GDP-L-fucose biosynthesis via de novo pathway in Bubo bubo

Class: Nucleotide-sugar biosynthesis. Proteins placed by automatic annotation (unreviewed entries).

Sub-pathway: GDP-L-fucose from GDP-alpha-D-mannose
Step 1 of 2: GDP-mannose 4,6-dehydratase (EC 4.2.1.47). Genes: ENSBOBG00000008329.1 (A0A8C0F517)
  GDP-alpha-D-mannose = GDP-4-dehydro-alpha-D-rhamnose + H2O [RHEA:23820]
Step 2 of 2: GDP-L-fucose synthase (EC 1.1.1.271). Genes: ENSBOBG00000014819.1 (A0A8C0FXR8)
  GDP-beta-L-fucose + NADP(+) = GDP-4-dehydro-alpha-D-rhamnose + NADPH + H(+) [RHEA:18885]
